One subsystem of EMBL GEMs Thermoleophilum album ATCC 35263, a genome-scale metabolic model of Thermoleophilum album ATCC 35263: 6 reactions and 5 genes.
The model file names no subsystems; reactions are grouped by the subsystem or pathway that their identifiers have in BiGG, VMH, KEGG or MetaCyc, so a group may be only a fragment of its pathway.

reaction | equation | compartment | EC | gene rule | PMID
Acyl Carrier Protein Synthase | CoA + H2O → 2 H+ + Pantetheine 4'-phosphate + Adenosine 3',5'-bisphosphate | cytosol | 3.6.1.- | WP_093118847.1 | -
Hydroxymethylpyrimidine kinase (CTP) | 4-Amino-5-hydroxymethyl-2-methylpyrimidine + CTP → 4-Amino-2-methyl-5-phosphomethylpyrimidine + CDP + H+ | cytosol | - | WP_093118368.1 | -
Hydroxymethylpyrimidine kinase (UTP) | 4-Amino-5-hydroxymethyl-2-methylpyrimidine + UTP → 4-Amino-2-methyl-5-phosphomethylpyrimidine + H+ + UDP | cytosol | - | WP_093118368.1 | -
Hydroxymethylpyrimidine kinase (GTP) | 4-Amino-5-hydroxymethyl-2-methylpyrimidine + GTP → 4-Amino-2-methyl-5-phosphomethylpyrimidine + GDP + H+ | cytosol | - | WP_093118368.1 | -
2C-methyl-D-erythritol 2,4 cyclodiphosphate dehydratase | 2-C-methyl-D-erythritol 2,4-cyclodiphosphate + H+ + Ferredoxin (reduced form 4:2) → 1-hydroxy-2-methyl-2-(E)-butenyl 4-diphosphate + H2O + Ferredoxin (oxidized form 4:2) | cytosol | - | WP_093118080.1 | -
Phosphopantothenate-cysteine ligase | D-4'-Phosphopantothenate + CTP + L-Cysteine → N-((R)-4-Phosphopantothenoyl)-L-cysteine + CDP + H+ + Phosphate | cytosol | 6.3.2.5 | WP_093116833.1 or WP_093117962.1 | -

Subsystem: Vitamins and Cofactor Biosynthesis